Pathway: Sulfur metabolism - Actinobacillus genomosp. 1
KEGG pathway agp00920
Organism: Actinobacillus genomosp. 1 (Prokaryotes > Bacteria > other Gammaproteobacteria > Actinobacillus)
Projected from a reference pathway through KEGG orthologs, so not all of it need apply to this organism.
Class: Metabolism > Energy metabolism

Sulfur is an essential element for life and the metabolism of organic sulfur compounds plays an important role in the global sulfur cycle. Sulfur occurs in various oxidation states ranging from +6 in sulfate to -2 in sulfide (H2S). Sulfate reduction can occur in both an energy consuming assimilatory pathway and an energy producing dissimilatory pathway. The assimilatory pathway, which is found in a wide range of organisms, produces reduced sulfur compounds for the biosynthesis of S-containing amino acids and does not lead to direct excretion of sulfide. In the dissimilatory pathway, which is restricted to obligatory anaerobic bacterial and archaeal lineages, sulfate (or sulfur) is the terminal electron acceptor of the respiratory chain producing large quantities of inorganic sulfide. Both pathways start from the activation of sulfate by reaction with ATP to form adenylyl sulfate (APS). In the assimilatory pathway APS is converted to 3'-phosphoadenylyl sulfate (PAPS) and then reduced to sulfite, and sulfite is further reduced to sulfide by the assimilatory sulfite reductase. In the dissimilatory pathway APS is directly reduced to sulfite, and sulfite is further reduced to sulfide by the dissimilatory sulfite reductase. The capacity for oxidation of sulfur is quite widespread among bacteria and archaea, comprising phototrophs and chemolithoautotrophs. The SOX (sulfur-oxidation) system is a well-known sulfur oxidation pathway and is found in both photosynthetic and non-photosynthetic sulfur-oxidizing bacteria. Green sulfur bacteria and purple sulfur bacteria carry out anoxygenic photosynthesis with reduced sulfur compounds such as sulfide and elemental sulfur, as well as thiosulfate (in some species with the SOX system), as the electron donor for photoautotrophic growth. In some chemolithoautotrophic sulfur oxidizers (such as Thiobacillus denitrificans), it has been suggested that dissimilatory sulfur reduction enzymes operate in the reverse direction, forming a sulfur oxidation pathway from sulfite to APS and then to sulfate.

## Cysteine biosynthesis, serine => cysteine (module M00021, complete in this genome)
Step 1: L-Serine => O-Acetyl-L-serine. L-Serine + Acetyl-CoA <=> O-Acetyl-L-serine + CoA (R00586, EC 2.3.1.30). Catalysed by serine O-acetyltransferase: cysE (NYR63_07800).
Step 2: O-Acetyl-L-serine + Hydrogen sulfide => L-Cysteine. O-Acetyl-L-serine + Hydrogen sulfide <=> L-Cysteine + Acetate (R00897, EC 2.5.1.47). Catalysed by cysteine synthase: cysK (NYR63_01360).

## Assimilatory sulfate reduction, sulfate => H2S (module M00176, partly present)
Step 1: Sulfate <=> Adenylyl sulfate. ATP + Sulfate <=> Diphosphate + Adenylyl sulfate (R00529, EC 2.7.7.4). Catalysed by sulfate adenylyltransferase subunit 1: NYR63_10225; sulfate adenylyltransferase subunit 2: cysD (NYR63_10230).
Step 2: Adenylyl sulfate => 3'-Phosphoadenylyl sulfate. Reaction R00509. No gene is listed for this step.
Step 3: 3'-Phosphoadenylyl sulfate => Sulfite. Thioredoxin + 3'-Phosphoadenylyl sulfate <=> Thioredoxin disulfide + Sulfite + Adenosine 3',5'-bisphosphate (R02021, EC 1.8.4.8). Catalysed by phosphoadenosine phosphosulfate reductase: NYR63_10235.
Step 4: Sulfite <=> Hydrogen sulfide. Hydrogen sulfide + 3 NADP+ + 3 H2O <=> Sulfite + 3 NADPH + 3 H+ (R00858, EC 1.8.1.2). Catalysed by sulfite reductase (NADPH) flavoprotein alpha-component: NYR63_10220; sulfite reductase (NADPH) hemoprotein beta-component: cysI (NYR63_10215).

## Further reactions
  3'-Phosphoadenylyl sulfate => Adenylyl sulfate. 3'-Phosphoadenylyl sulfate + H2O <=> Adenylyl sulfate + Orthophosphate (R00508, EC 3.1.3.7). Catalysed by 3'(2'), 5'-bisphosphate nucleotidase: cysQ (NYR63_06940).
  O-Succinyl-L-homoserine + Hydrogen sulfide => Succinate + L-Homocysteine. O-Succinyl-L-homoserine + Hydrogen sulfide <=> L-Homocysteine + Succinate (R01288, EC 2.5.1.48). Catalysed by cystathionine gamma-synthase: NYR63_03510.
  Hydrogen sulfide => Polysulfide. n Hydrogen sulfide + n Quinone <=> Polysulfide + n Hydroquinone (R10152, EC 1.8.5.4). Catalysed by sulfide:quinone oxidoreductase: NYR63_02685.
  Dimethyl sulfoxide => Dimethyl sulfide. Dimethyl sulfide + Menaquinone + H2O <=> Dimethyl sulfoxide + Menaquinol (R09501, EC 1.8.5.3). Catalysed by anaerobic dimethyl sulfoxide reductase subunit A: NYR63_09045; anaerobic dimethyl sulfoxide reductase subunit B: dmsB (NYR63_09050); anaerobic dimethyl sulfoxide reductase subunit C: NYR63_09055.
  Thiosulfate => Sulfite. Thiosulfate + Cyanide ion <=> Sulfite + Thiocyanate (R01931, EC 2.8.1.1). Catalysed by thiosulfate sulfurtransferase: glpE (NYR63_00425).
  L-Homoserine => O-Succinyl-L-homoserine. Succinyl-CoA + L-Homoserine <=> CoA + O-Succinyl-L-homoserine (R01777, EC 2.3.1.46). Catalysed by homoserine O-acetyltransferase/O-succinyltransferase: NYR63_02460.

## Other genes on the map
  NYR63_10245: sulfate ABC transporter substrate-binding protein [K23163]
  cysT (NYR63_10250): sulfate ABC transporter permease subunit CysT [K02046]
  cysW (NYR63_10255): sulfate ABC transporter permease subunit CysW [K02047]
  NYR63_10260: sulfate ABC transporter ATP-binding protein [K02045; EC 7.3.2.3]

## Modules complete in this genome
  Cysteine biosynthesis, serine => cysteine (M00021)
